Butanoate metabolism - Caldilinea aerophila
KEGG pathway cap00650
Organism: Caldilinea aerophila (Prokaryotes > Bacteria > Chloroflexota > Caldilinea)
Genes are placed on KEGG's reference pathway by orthology. The organism may not use every step.
Class: Metabolism > Carbohydrate metabolism

[Reactions]
  Acetyl-CoA <=> Acetoacetyl-CoA. 2 Acetyl-CoA <=> CoA + Acetoacetyl-CoA (R00238, EC 2.3.1.9). Catalysed by acetyl-CoA C-acetyltransferase: CLDAP_24690, CLDAP_39530, CLDAP_27990.
  Acetoacetyl-CoA + Acetyl-CoA => (S)-3-Hydroxy-3-methylglutaryl-CoA. (S)-3-Hydroxy-3-methylglutaryl-CoA + CoA <=> Acetyl-CoA + H2O + Acetoacetyl-CoA (R01978, EC 2.3.3.10). Catalysed by hydroxymethylglutaryl-CoA synthase: CLDAP_37790.
  4-Aminobutanoate <=> Succinate semialdehyde. 4-Aminobutanoate + 2-Oxoglutarate <=> Succinate semialdehyde + L-Glutamate (R01648, EC 2.6.1.19). Catalysed by 4-aminobutyrate aminotransferase: gabT (CLDAP_05420), gabT (CLDAP_19050); 4-aminobutyrate aminotransferase / (S)-3-amino-2-methylpropionate transaminase / 5-aminovalerate transaminase: gabT (CLDAP_12960).
  Succinate <=> Fumarate. Quinone + Succinate <=> Hydroquinone + Fumarate (R02164, EC 1.3.5.1). Catalysed by succinate dehydrogenase flavoprotein subunit: sdhA (CLDAP_30840); succinate dehydrogenase iron-sulfur subunit: sdhB (CLDAP_30830); succinate dehydrogenase cytochrome b subunit: sdhC (CLDAP_30850).
  Pyruvate => (S)-2-Acetolactate. (S)-2-Acetolactate + CO2 <=> 2 Pyruvate (R00226, EC 2.2.1.6). Catalysed by acetolactate synthase I/II/III large subunit: ilvB (CLDAP_34100); acetolactate synthase I/III small subunit: ilvN (CLDAP_34090).
  (R)-Acetoin <=> (R,R)-Butane-2,3-diol. (R,R)-Butane-2,3-diol + NAD+ <=> (R)-Acetoin + NADH + H+ (R02946, EC 1.1.1.4). Catalysed by meso-butanediol dehydrogenase / (S,S)-butanediol dehydrogenase / diacetyl reductase: CLDAP_27120.
  Diacetyl => (R)-Acetoin. (R)-Acetoin + NAD+ <=> Diacetyl + NADH + H+ (R02855, EC 1.1.1.303). Catalysed by meso-butanediol dehydrogenase / (S,S)-butanediol dehydrogenase / diacetyl reductase: CLDAP_27120.
  Diacetyl => (S)-Acetoin. Diacetyl + NADH + H+ <=> (S)-Acetoin + NAD+ (R09078, EC 1.1.1.304). Catalysed by meso-butanediol dehydrogenase / (S,S)-butanediol dehydrogenase / diacetyl reductase: CLDAP_27120; meso-butanediol dehydrogenase / (S,S)-butanediol dehydrogenase / diacetyl reductase: CLDAP_33870.
  (S)-Acetoin <=> (S,S)-Butane-2,3-diol. (S,S)-Butane-2,3-diol + NAD+ <=> (S)-Acetoin + NADH + H+ (R03707, EC 1.1.1.76). Catalysed by meso-butanediol dehydrogenase / (S,S)-butanediol dehydrogenase / diacetyl reductase: CLDAP_27120; meso-butanediol dehydrogenase / (S,S)-butanediol dehydrogenase / diacetyl reductase: CLDAP_33870.
  Pyruvate => Acetyl-CoA. 2 Reduced ferredoxin + Acetyl-CoA + CO2 + 2 H+ <=> 2 Oxidized ferredoxin + Pyruvate + CoA (R01196, EC 1.2.7.1, 1.2.7.11). Catalysed by 2-oxoglutarate/2-oxoacid ferredoxin oxidoreductase subunit alpha: CLDAP_24550, CLDAP_25810; 2-oxoglutarate/2-oxoacid ferredoxin oxidoreductase subunit beta: CLDAP_24560, CLDAP_25800; pyruvate-ferredoxin/flavodoxin oxidoreductase: CLDAP_36890.
  Butanal => Butanoyl-CoA. Butanal + CoA + NAD+ <=> Butanoyl-CoA + NADH + H+ (R01172, EC 1.2.1.10). Catalysed by acetaldehyde dehydrogenase: CLDAP_40970.
  Crotonoyl-CoA <=> (S)-3-Hydroxybutanoyl-CoA. (S)-3-Hydroxybutanoyl-CoA <=> Crotonoyl-CoA + H2O (R03026, EC 4.2.1.17). Catalysed by enoyl-CoA hydratase: echA (CLDAP_07100).
  (S)-3-Hydroxybutanoyl-CoA <=> Acetoacetyl-CoA. (S)-3-Hydroxybutanoyl-CoA + NAD+ <=> Acetoacetyl-CoA + NADH + H+ (R01975, EC 1.1.1.35). Catalysed by 3-hydroxyacyl-CoA dehydrogenase: fadN (CLDAP_10720).
  (R)-3-Hydroxybutanoyl-CoA <=> Crotonoyl-CoA. (R)-3-Hydroxybutanoyl-CoA <=> Crotonoyl-CoA + H2O (R03027, EC 4.2.1.55). Catalysed by 3-hydroxybutyryl-CoA dehydratase: CLDAP_25160.
  meso-2,3-Butanediol <=> (R)-Acetoin. meso-2,3-Butanediol + NAD+ <=> (R)-Acetoin + NADH + H+ (R10505, EC 1.1.1.-). Catalysed by meso-butanediol dehydrogenase / (S,S)-butanediol dehydrogenase / diacetyl reductase: CLDAP_27120; meso-butanediol dehydrogenase / (S,S)-butanediol dehydrogenase / diacetyl reductase: CLDAP_33870.
